Pathway: Biosynthesis of various plant secondary metabolites - Tessaracoccus palaemonis
KEGG pathway tej00999
Organism: Tessaracoccus palaemonis (Prokaryotes > Bacteria > Actinomycetota > Tessaracoccus)
Projected from a reference pathway through KEGG orthologs, so not all of it need apply to this organism.
Only part of this genome's gene assignments is listed here.
Class: Metabolism > Biosynthesis of other secondary metabolites

Reactions:
- L-Methionine => S-Adenosyl-L-methionine. Orthophosphate + Diphosphate + S-Adenosyl-L-methionine <=> ATP + L-Methionine + H2O (R00177, EC 2.5.1.6). Catalysed by S-adenosylmethionine synthetase: metK (KDB89_06930).
- cis-beta-D-Glucosyl-2-hydroxycinnamate => cis-2-Hydroxycinnamate. cis-beta-D-Glucosyl-2-hydroxycinnamate + H2O <=> cis-2-Hydroxycinnamate + D-Glucose (R04998, EC 3.2.1.21). Catalysed by beta-glucosidase: KDB89_12840; beta-glucosidase: KDB89_04440, KDB89_08550.
